Putrescine degradation in Orycteropus afer afer

Class: Amine and polyamine degradation. Proteins placed by automatic annotation (unreviewed entries).

Sub-pathway: N-acetylputrescine from putrescine
Step 1 of 1: diamine N-acetyltransferase (EC 2.3.1.57). Genes: SAT1 (A0A8B7B5T9)
  an alkane-alpha,omega-diamine + acetyl-CoA = an N-acetylalkane-alpha,omega-diamine + CoA + H(+) [RHEA:11116]
  spermidine + acetyl-CoA = N(1)-acetylspermidine + CoA + H(+) [RHEA:28150]
  spermine + acetyl-CoA = N(1)-acetylspermine + CoA + H(+) [RHEA:33099]
